Lysine biosynthesis in Buttiauxella 3AFRM03

Genome GCF_003675305.1 (Gammaproteobacteria); 11 of 12 orthologous groups present.

- MetL1, Aspartate kinase (COG0527; EC 2.7.2.4): D8682_RS14115 (WP_121814542.1, 451 aa), D8682_RS14940 (WP_121814599.1, 810 aa), D8682_RS18875 (WP_121814869.1, 820 aa)
  L-aspartate + ATP = 4-phospho-L-aspartate + ADP
- Asd, Aspartate-semialdehyde dehydrogenase (COG0136; EC 1.2.1.11): D8682_RS16905 (WP_121814750.1, 368 aa), D8682_RS22455 (WP_121815176.1, 337 aa)
  L-aspartate 4-semialdehyde + phosphate + NADP(+) = 4-phospho-L-aspartate + NADPH + H(+)
- DapA, 4-hydroxy-tetrahydrodipicolinate synthase (COG0329; EC 4.3.3.7): D8682_RS02370 (WP_121813410.1, 296 aa), D8682_RS02990 (WP_064546691.1, 306 aa), D8682_RS17915 (WP_064543080.1, 299 aa), D8682_RS18995 (WP_121814879.1, 301 aa), D8682_RS21730 (WP_064544515.1, 292 aa)
  L-aspartate 4-semialdehyde + pyruvate = (2S,4S)-4-hydroxy-2,3,4,5-tetrahydrodipicolinate + H2O + H(+)
- DapB, 4-hydroxy-tetrahydrodipicolinate reductase (COG0289; EC 1.17.1.8): D8682_RS19105 (WP_121814891.1, 273 aa)
  (1) (S)-2,3,4,5-tetrahydrodipicolinate + NAD(+) + H2O = (2S,4S)-4-hydroxy-2,3,4,5-tetrahydrodipicolinate + NADH + H(+). (2) (S)-2,3,4,5-tetrahydrodipicolinate + NADP(+) + H2O = (2S,4S)-4-hydroxy-2,3,4,5-tetrahydrodipicolinate + NADPH + H(+)
- DapD, Tetrahydrodipicolinate N-succinyltransferase (COG2171; EC 2.3.1.117): D8682_RS11140 (WP_064539786.1, 274 aa)
  (S)-2,3,4,5-tetrahydrodipicolinate + succinyl-CoA + H2O = (S)-2-succinylamino-6-oxoheptanedioate + CoA
- AbgB, N-acetyldiaminopimelate deacetylase (COG1473; EC 3.5.1.47): D8682_RS01835 (WP_121813348.1, 481 aa), D8682_RS01840 (WP_064547170.1, 436 aa), D8682_RS03165 (WP_064546614.1, 373 aa), D8682_RS18605 (WP_121814855.1, 388 aa)
  N-acetyl-(2S,6S)-2,6-diaminopimelate + H2O = (2S,6S)-2,6-diaminopimelate + acetate
- DapF, Diaminopimelate epimerase (COG0253; EC 5.1.1.7): D8682_RS14600 (WP_121814574.1, 274 aa)
  (2S,6S)-2,6-diaminopimelate = meso-2,6-diaminopimelate
- LysA, Diaminopimelate decarboxylase (COG0019; EC 4.1.1.20): D8682_RS15755 (WP_162303020.1, 398 aa), D8682_RS19980 (WP_064543756.1, 420 aa)
  meso-2,6-diaminopimelate + H(+) = L-lysine + CO2
- ARO8, 2-aminoadipate aminotransferase (COG1167; EC 2.6.1.39): D8682_RS02360 (WP_121813409.1, 444 aa), D8682_RS03320 (WP_064546520.1, 470 aa), D8682_RS04270 (WP_121813609.1, 490 aa), D8682_RS10235 (WP_121814210.1, 476 aa), D8682_RS16000 (WP_064542240.1, 472 aa), D8682_RS20185 (WP_064543837.1, 394 aa), D8682_RS20655 (WP_121815745.1, 443 aa)
  L-2-aminoadipate + 2-oxoglutarate = 2-oxoadipate + L-glutamate
- LysX, LysW-2-aminoadipate ligase (COG0189; EC 6.3.2.43): D8682_RS07875 (WP_064548418.1, 300 aa), D8682_RS19300 (WP_121814909.1, 315 aa)
  [amino-group carrier protein]-C-terminal-L-glutamate + L-2-aminoadipate + ATP = [amino-group carrier protein]-C-terminal-N-(1,4-dicarboxybutan-1-yl)-L-glutamine + ADP + phosphate + H(+)
- Lys2b, 2-aminoadipate reductase (COG3320; EC 1.2.1.31): D8682_RS23140 (WP_121815762.1, 369 aa)
  (1) (S)-2-amino-6-oxohexanoate + NADP(+) + H2O = L-2-aminoadipate + NADPH + 2 H(+). (2) (S)-2-amino-6-oxohexanoate + NAD(+) + H2O = L-2-aminoadipate + NADH + 2 H(+)
Not found in this genome: Saccharopine reductase (COG1748)
